RNA processing > pre-mRNA splicing > U1/U2/U4/U5-associated Sm accessory ribonucleoprotein complex > component Sm-E
Secale cereale, MapMan bin assignment (PLAZA 5.0)

Identifier: 16.2.2.5
Parent bin: RNA processing > pre-mRNA splicing > U1/U2/U4/U5-associated Sm accessory ribonucleoprotein complex

Genes assigned to this bin (1):
- GWHGASIY039415
